Gut microbiome atlas model msp_1143: Ubiquinone and other terpenoid-quinone biosynthesis
Organism: unclassified Oscillibacter (metagenomic species pangenome msp_1143)
7 reactions.
The model file names no subsystems; reactions are grouped by the subsystem or pathway that their identifiers have in BiGG, VMH, KEGG or MetaCyc, so a group may be only a fragment of its pathway.

1. L-Tyrosine:2-oxoglutarate aminotransferase (rxn00527), EC 2.6.1.1, 2.6.1.1, 2.6.1.9, 2.6.1.5, 2.6.1.57, 2.6.1.9
   2-Oxoglutarate + L-Tyrosine ⇌ L-Glutamate + p-hydroxyphenylpyruvate  (cytosol)

2. rxn03397, EC 2.1.1.-
   S-Adenosyl-L-methionine + 2-Octaprenyl-6-methoxy-1,4-benzoquinone → S-Adenosyl-homocysteine + H+ + 2-Octaprenyl-3-methyl-6-methoxy-1,4-benzoquinone  (cytosol)

3. rxn04674, EC 2.1.1.-
   S-Adenosyl-L-methionine + Demethylphylloquinone → S-Adenosyl-homocysteine + H+ + Vitamin K1  (cytosol)

4. S-adenosyl-L-methionine:gamma-tocopherol 5-O-methyltransferase (rxn05004), EC 2.1.1.95
   S-Adenosyl-L-methionine + gamma-Tocopherol → S-Adenosyl-homocysteine + H+ + Vitamin E  (cytosol)

5. s-adenosylmethione:2-demethylmenaquinol methyltransferase (rxn06831), EC 2.1.1.-
   S-Adenosyl-L-methionine + H+ + 2dmmq7 → S-Adenosyl-homocysteine + mql7  (cytosol)

6. rxn07335, EC 2.1.1.95
   S-Adenosyl-L-methionine + delta-Tocopherol → S-Adenosyl-homocysteine + H+ + beta-Tocopherol  (cytosol)

7. 2-succinyl-5-enolpyruvyl-6-hydroxy-3-cyclohexene-1-carboxylate (rxn11702), EC 2.2.1.9
   2-Oxoglutarate + H+ + Isochorismate → CO2 + 2-Succinyl-5-enolpyruvyl-6-hydroxy-3-cyclohexene-1-carboxylate  (cytosol)